Organism: Rattus norvegicus (translated from human by orthology)
Evidence: text mining, prediction, high-throughput screens or automatic expansion of pathway diagrams; not curated as such by hand

Text-mined or predicted regulation:
Transcription factors without a cited paper, each regulates transcription of [this gene product]: A0A8I5ZMQ8, Runx1 [PAZAR, DoRothEA confidence D]

Target: Hdx
Identifier: A0A0G2KAK4